DTTP biosynthesis in Agromyces agglutinans

Class: Pyrimidine metabolism. Proteins placed by automatic annotation (unreviewed entries).

Member: thymidylate synthase (EC 2.1.1.45). Genes: thyA (GE115_17430, A0A6I2FI60)
  dUMP + (6R)-5,10-methylene-5,6,7,8-tetrahydrofolate = 7,8-dihydrofolate + dTMP [RHEA:12104]
